Organism: Raphanus sativus
Source: PlantRegMap
Method: promoter motif matches that lie in conserved elements or pass the FunTFBS conservation filter

Targets with a functional binding site (FunTFBS) (50):
Rsa1.0_00002.1_g00075.1, Rsa1.0_00030.1_g00047.1, Rsa1.0_00060.1_g00054.1, Rsa1.0_00078.1_g00001.1, Rsa1.0_00091.1_g00011.1, Rsa1.0_00145.1_g00005.1, Rsa1.0_00175.1_g00006.1, Rsa1.0_00183.1_g00013.1, Rsa1.0_00240.1_g00022.1, Rsa1.0_00306.1_g00024.1, Rsa1.0_00324.1_g00021.1, Rsa1.0_00341.1_g00027.1, Rsa1.0_00341.1_g00039.1, Rsa1.0_00358.1_g00007.1, Rsa1.0_00430.1_g00009.1, Rsa1.0_00430.1_g00010.1, Rsa1.0_00460.1_g00006.1, Rsa1.0_00525.1_g00022.1, Rsa1.0_00547.1_g00014.1, Rsa1.0_00585.1_g00012.1, Rsa1.0_00639.1_g00014.1, Rsa1.0_00707.1_g00011.1, Rsa1.0_00718.1_g00006.1, Rsa1.0_00734.1_g00004.1, Rsa1.0_00773.1_g00018.1,
Rsa1.0_00773.1_g00019.1, Rsa1.0_00831.1_g00009.1, Rsa1.0_00926.1_g00010.1, Rsa1.0_00958.1_g00001.1, Rsa1.0_00964.1_g00024.1, Rsa1.0_01147.1_g00001.1, Rsa1.0_01344.1_g00013.1, Rsa1.0_01400.1_g00005.1, Rsa1.0_01504.1_g00012.1, Rsa1.0_01531.1_g00008.1, Rsa1.0_01703.1_g00002.1, Rsa1.0_01717.1_g00004.1, Rsa1.0_02228.1_g00008.1, Rsa1.0_02343.1_g00004.1, Rsa1.0_02347.1_g00001.1, Rsa1.0_02478.1_g00005.1, Rsa1.0_02946.1_g00005.1, Rsa1.0_03327.1_g00006.1, Rsa1.0_03474.1_g00005.1, Rsa1.0_03649.1_g00001.1, Rsa1.0_03649.1_g00002.1, Rsa1.0_04257.1_g00002.1, Rsa1.0_05336.1_g00004.1, Rsa1.0_05871.1_g00001.1, Rsa1.0_06272.1_g00002.1

Targets with a motif in a conserved element (482):
Rsa1.0_00002.1_g00104.1, Rsa1.0_00005.1_g00007.1, Rsa1.0_00006.1_g00055.1, Rsa1.0_00008.1_g00056.1, Rsa1.0_00008.1_g00077.1, Rsa1.0_00009.1_g00009.1, Rsa1.0_00009.1_g00013.1, Rsa1.0_00009.1_g00014.1, Rsa1.0_00011.1_g00029.1, Rsa1.0_00011.1_g00037.1, Rsa1.0_00013.1_g00006.1, Rsa1.0_00014.1_g00043.1, Rsa1.0_00015.1_g00033.1, Rsa1.0_00015.1_g00035.1, Rsa1.0_00015.1_g00058.1, Rsa1.0_00015.1_g00061.1, Rsa1.0_00016.1_g00038.1, Rsa1.0_00016.1_g00043.1, Rsa1.0_00016.1_g00127.1, Rsa1.0_00017.1_g00129.1, Rsa1.0_00017.1_g00136.1, Rsa1.0_00017.1_g00161.1, Rsa1.0_00018.1_g00030.1, Rsa1.0_00018.1_g00051.1, Rsa1.0_00019.1_g00030.1,
Rsa1.0_00019.1_g00065.1, Rsa1.0_00025.1_g00042.1, Rsa1.0_00026.1_g00032.1, Rsa1.0_00026.1_g00039.1, Rsa1.0_00027.1_g00011.1, Rsa1.0_00029.1_g00035.1, Rsa1.0_00032.1_g00025.1, Rsa1.0_00036.1_g00031.1, Rsa1.0_00037.1_g00001.1, Rsa1.0_00037.1_g00002.1, Rsa1.0_00039.1_g00017.1, Rsa1.0_00040.1_g00035.1, Rsa1.0_00041.1_g00003.1, Rsa1.0_00041.1_g00010.1, Rsa1.0_00042.1_g00005.1, Rsa1.0_00044.1_g00040.1, Rsa1.0_00044.1_g00059.1, Rsa1.0_00045.1_g00069.1, Rsa1.0_00049.1_g00024.1, Rsa1.0_00050.1_g00014.1, Rsa1.0_00051.1_g00019.1, Rsa1.0_00055.1_g00056.1, Rsa1.0_00056.1_g00015.1, Rsa1.0_00064.1_g00017.1, Rsa1.0_00064.1_g00018.1,
Rsa1.0_00065.1_g00048.1, Rsa1.0_00067.1_g00075.1, Rsa1.0_00078.1_g00022.1, Rsa1.0_00078.1_g00027.1, Rsa1.0_00085.1_g00016.1, Rsa1.0_00086.1_g00008.1, Rsa1.0_00087.1_g00123.1, Rsa1.0_00088.1_g00017.1, Rsa1.0_00092.1_g00084.1, Rsa1.0_00092.1_g00087.1, Rsa1.0_00093.1_g00015.1, Rsa1.0_00093.1_g00031.1, Rsa1.0_00093.1_g00032.1, Rsa1.0_00100.1_g00008.1, Rsa1.0_00107.1_g00011.1, Rsa1.0_00110.1_g00001.1, Rsa1.0_00110.1_g00002.1, Rsa1.0_00110.1_g00026.1, Rsa1.0_00114.1_g00021.1, Rsa1.0_00114.1_g00032.1, Rsa1.0_00116.1_g00010.1, Rsa1.0_00117.1_g00014.1, Rsa1.0_00117.1_g00015.1, Rsa1.0_00118.1_g00006.1, Rsa1.0_00118.1_g00007.1,
Rsa1.0_00119.1_g00019.1, Rsa1.0_00119.1_g00022.1, Rsa1.0_00121.1_g00014.1, Rsa1.0_00123.1_g00004.1, Rsa1.0_00124.1_g00046.1, Rsa1.0_00125.1_g00006.1, Rsa1.0_00127.1_g00008.1, Rsa1.0_00128.1_g00018.1, Rsa1.0_00128.1_g00043.1, Rsa1.0_00131.1_g00060.1, Rsa1.0_00132.1_g00017.1, Rsa1.0_00136.1_g00025.1, Rsa1.0_00139.1_g00019.1, Rsa1.0_00140.1_g00012.1, Rsa1.0_00142.1_g00011.1, Rsa1.0_00144.1_g00008.1, Rsa1.0_00153.1_g00040.1, Rsa1.0_00168.1_g00006.1, Rsa1.0_00168.1_g00017.1, Rsa1.0_00169.1_g00017.1, Rsa1.0_00169.1_g00018.1, Rsa1.0_00172.1_g00008.1, Rsa1.0_00178.1_g00026.1, Rsa1.0_00178.1_g00027.1, Rsa1.0_00180.1_g00008.1,
Rsa1.0_00187.1_g00017.1, Rsa1.0_00188.1_g00009.1, Rsa1.0_00191.1_g00015.1, Rsa1.0_00194.1_g00016.1, Rsa1.0_00195.1_g00031.1, Rsa1.0_00201.1_g00019.1, Rsa1.0_00201.1_g00026.1, Rsa1.0_00201.1_g00045.1, Rsa1.0_00211.1_g00010.1, Rsa1.0_00211.1_g00035.1, Rsa1.0_00218.1_g00037.1, Rsa1.0_00229.1_g00006.1, Rsa1.0_00237.1_g00006.1, Rsa1.0_00240.1_g00019.1, Rsa1.0_00240.1_g00020.1, Rsa1.0_00252.1_g00001.1, Rsa1.0_00264.1_g00017.1, Rsa1.0_00268.1_g00016.1, Rsa1.0_00269.1_g00009.1, Rsa1.0_00269.1_g00033.1, Rsa1.0_00270.1_g00019.1, Rsa1.0_00271.1_g00012.1, Rsa1.0_00273.1_g00022.1, Rsa1.0_00277.1_g00019.1, Rsa1.0_00284.1_g00013.1,
Rsa1.0_00284.1_g00017.1, Rsa1.0_00286.1_g00014.1, Rsa1.0_00286.1_g00015.1, Rsa1.0_00288.1_g00011.1, Rsa1.0_00288.1_g00017.1, Rsa1.0_00289.1_g00004.1, Rsa1.0_00296.1_g00013.1, Rsa1.0_00300.1_g00010.1, Rsa1.0_00301.1_g00048.1, Rsa1.0_00303.1_g00007.1, Rsa1.0_00311.1_g00006.1, Rsa1.0_00315.1_g00004.1, Rsa1.0_00321.1_g00018.1, Rsa1.0_00321.1_g00019.1, Rsa1.0_00324.1_g00016.1, Rsa1.0_00326.1_g00011.1, Rsa1.0_00328.1_g00010.1, Rsa1.0_00328.1_g00012.1, Rsa1.0_00329.1_g00011.1, Rsa1.0_00330.1_g00006.1, Rsa1.0_00333.1_g00018.1, Rsa1.0_00336.1_g00018.1, Rsa1.0_00341.1_g00037.1, Rsa1.0_00344.1_g00008.1, Rsa1.0_00347.1_g00015.1,
Rsa1.0_00364.1_g00002.1, Rsa1.0_00364.1_g00003.1, Rsa1.0_00376.1_g00014.1, Rsa1.0_00383.1_g00012.1, Rsa1.0_00389.1_g00020.1, Rsa1.0_00396.1_g00002.1, Rsa1.0_00401.1_g00014.1, Rsa1.0_00404.1_g00003.1, Rsa1.0_00409.1_g00001.1, Rsa1.0_00420.1_g00015.1, Rsa1.0_00427.1_g00003.1, Rsa1.0_00427.1_g00004.1, Rsa1.0_00433.1_g00014.1, Rsa1.0_00447.1_g00010.1, Rsa1.0_00448.1_g00009.1, Rsa1.0_00451.1_g00045.1, Rsa1.0_00457.1_g00032.1, Rsa1.0_00464.1_g00005.1, Rsa1.0_00472.1_g00027.1, Rsa1.0_00472.1_g00028.1, Rsa1.0_00478.1_g00009.1, Rsa1.0_00490.1_g00003.1, Rsa1.0_00491.1_g00008.1, Rsa1.0_00493.1_g00007.1, Rsa1.0_00500.1_g00016.1,
Rsa1.0_00500.1_g00018.1, Rsa1.0_00521.1_g00008.1, Rsa1.0_00529.1_g00005.1, Rsa1.0_00538.1_g00008.1, Rsa1.0_00546.1_g00006.1, Rsa1.0_00546.1_g00011.1, Rsa1.0_00549.1_g00009.1, Rsa1.0_00550.1_g00013.1, Rsa1.0_00556.1_g00017.1, Rsa1.0_00556.1_g00018.1, Rsa1.0_00560.1_g00001.1, Rsa1.0_00565.1_g00006.1, Rsa1.0_00566.1_g00003.1, Rsa1.0_00577.1_g00026.1, Rsa1.0_00582.1_g00015.1, Rsa1.0_00585.1_g00009.1, Rsa1.0_00586.1_g00001.1, Rsa1.0_00600.1_g00008.1, Rsa1.0_00602.1_g00014.1, Rsa1.0_00608.1_g00013.1, Rsa1.0_00616.1_g00010.1, Rsa1.0_00616.1_g00011.1, Rsa1.0_00619.1_g00003.1, Rsa1.0_00621.1_g00008.1, Rsa1.0_00637.1_g00014.1,
Rsa1.0_00640.1_g00007.1, Rsa1.0_00641.1_g00004.1, Rsa1.0_00651.1_g00008.1, Rsa1.0_00655.1_g00019.1, Rsa1.0_00663.1_g00006.1, Rsa1.0_00671.1_g00014.1, Rsa1.0_00675.1_g00009.1, Rsa1.0_00679.1_g00004.1, Rsa1.0_00679.1_g00006.1, Rsa1.0_00681.1_g00011.1, Rsa1.0_00689.1_g00002.1, Rsa1.0_00689.1_g00007.1, Rsa1.0_00700.1_g00001.1, Rsa1.0_00707.1_g00016.1, Rsa1.0_00715.1_g00006.1, Rsa1.0_00716.1_g00010.1, Rsa1.0_00718.1_g00013.1, Rsa1.0_00720.1_g00003.1, Rsa1.0_00721.1_g00001.1, Rsa1.0_00732.1_g00001.1, Rsa1.0_00740.1_g00014.1, Rsa1.0_00752.1_g00015.1, Rsa1.0_00758.1_g00007.1, Rsa1.0_00762.1_g00007.1, Rsa1.0_00771.1_g00007.1,
Rsa1.0_00772.1_g00002.1, Rsa1.0_00773.1_g00020.1, Rsa1.0_00777.1_g00005.1, Rsa1.0_00787.1_g00010.1, Rsa1.0_00788.1_g00004.1, Rsa1.0_00789.1_g00003.1, Rsa1.0_00791.1_g00007.1, Rsa1.0_00797.1_g00011.1, Rsa1.0_00797.1_g00012.1, Rsa1.0_00826.1_g00010.1, Rsa1.0_00828.1_g00012.1, Rsa1.0_00833.1_g00007.1, Rsa1.0_00844.1_g00001.1, Rsa1.0_00866.1_g00002.1, Rsa1.0_00890.1_g00016.1, Rsa1.0_00890.1_g00033.1, Rsa1.0_00892.1_g00006.1, Rsa1.0_00896.1_g00002.1, Rsa1.0_00900.1_g00004.1, Rsa1.0_00913.1_g00006.1, Rsa1.0_00938.1_g00007.1, Rsa1.0_00948.1_g00009.1, Rsa1.0_00951.1_g00011.1, Rsa1.0_00954.1_g00008.1, Rsa1.0_00959.1_g00008.1,
Rsa1.0_00959.1_g00011.1, Rsa1.0_00975.1_g00007.1, Rsa1.0_00991.1_g00022.1, Rsa1.0_00991.1_g00023.1, Rsa1.0_00992.1_g00003.1, Rsa1.0_00997.1_g00004.1, Rsa1.0_00997.1_g00011.1, Rsa1.0_01018.1_g00006.1, Rsa1.0_01024.1_g00004.1, Rsa1.0_01053.1_g00002.1, Rsa1.0_01065.1_g00006.1, Rsa1.0_01070.1_g00004.1, Rsa1.0_01075.1_g00006.1, Rsa1.0_01077.1_g00019.1, Rsa1.0_01078.1_g00003.1, Rsa1.0_01089.1_g00006.1, Rsa1.0_01090.1_g00001.1, Rsa1.0_01100.1_g00006.1, Rsa1.0_01104.1_g00023.1, Rsa1.0_01105.1_g00003.1, Rsa1.0_01105.1_g00011.1, Rsa1.0_01112.1_g00010.1, Rsa1.0_01113.1_g00001.1, Rsa1.0_01118.1_g00005.1, Rsa1.0_01134.1_g00002.1,
Rsa1.0_01134.1_g00003.1, Rsa1.0_01156.1_g00001.1, Rsa1.0_01156.1_g00002.1, Rsa1.0_01166.1_g00003.1, Rsa1.0_01168.1_g00011.1, Rsa1.0_01186.1_g00009.1, Rsa1.0_01215.1_g00006.1, Rsa1.0_01221.1_g00002.1, Rsa1.0_01223.1_g00007.1, Rsa1.0_01247.1_g00011.1, Rsa1.0_01276.1_g00005.1, Rsa1.0_01286.1_g00002.1, Rsa1.0_01293.1_g00006.1, Rsa1.0_01294.1_g00004.1, Rsa1.0_01352.1_g00002.1, Rsa1.0_01364.1_g00004.1, Rsa1.0_01371.1_g00006.1, Rsa1.0_01389.1_g00002.1, Rsa1.0_01400.1_g00003.1, Rsa1.0_01410.1_g00009.1, Rsa1.0_01422.1_g00011.1, Rsa1.0_01424.1_g00001.1, Rsa1.0_01457.1_g00002.1, Rsa1.0_01461.1_g00009.1, Rsa1.0_01474.1_g00008.1,
Rsa1.0_01474.1_g00010.1, Rsa1.0_01485.1_g00004.1, Rsa1.0_01490.1_g00004.1, Rsa1.0_01493.1_g00008.1, Rsa1.0_01559.1_g00002.1, Rsa1.0_01566.1_g00001.1, Rsa1.0_01588.1_g00009.1, Rsa1.0_01592.1_g00004.1, Rsa1.0_01606.1_g00004.1, Rsa1.0_01610.1_g00002.1, Rsa1.0_01618.1_g00006.1, Rsa1.0_01629.1_g00007.1, Rsa1.0_01634.1_g00010.1, Rsa1.0_01696.1_g00011.1, Rsa1.0_01699.1_g00001.1, Rsa1.0_01701.1_g00006.1, Rsa1.0_01707.1_g00002.1, Rsa1.0_01707.1_g00003.1, Rsa1.0_01717.1_g00005.1, Rsa1.0_01721.1_g00001.1, Rsa1.0_01768.1_g00008.1, Rsa1.0_01768.1_g00009.1, Rsa1.0_01769.1_g00008.1, Rsa1.0_01775.1_g00004.1, Rsa1.0_01783.1_g00009.1,
Rsa1.0_01788.1_g00005.1, Rsa1.0_01789.1_g00001.1, Rsa1.0_01793.1_g00004.1, Rsa1.0_01837.1_g00003.1, Rsa1.0_01854.1_g00001.1, Rsa1.0_01854.1_g00003.1, Rsa1.0_01857.1_g00004.1, Rsa1.0_01883.1_g00006.1, Rsa1.0_01884.1_g00008.1, Rsa1.0_01904.1_g00004.1, Rsa1.0_01970.1_g00001.1, Rsa1.0_01996.1_g00008.1, Rsa1.0_01999.1_g00005.1, Rsa1.0_02052.1_g00001.1, Rsa1.0_02064.1_g00007.1, Rsa1.0_02092.1_g00007.1, Rsa1.0_02116.1_g00003.1, Rsa1.0_02181.1_g00001.1, Rsa1.0_02187.1_g00001.1, Rsa1.0_02198.1_g00003.1, Rsa1.0_02215.1_g00004.1, Rsa1.0_02222.1_g00005.1, Rsa1.0_02256.1_g00001.1, Rsa1.0_02282.1_g00002.1, Rsa1.0_02286.1_g00005.1,
Rsa1.0_02289.1_g00002.1, Rsa1.0_02299.1_g00006.1, Rsa1.0_02314.1_g00006.1, Rsa1.0_02320.1_g00002.1, Rsa1.0_02327.1_g00004.1, Rsa1.0_02340.1_g00006.1, Rsa1.0_02340.1_g00007.1, Rsa1.0_02345.1_g00006.1, Rsa1.0_02369.1_g00002.1, Rsa1.0_02391.1_g00005.1, Rsa1.0_02406.1_g00004.1, Rsa1.0_02432.1_g00005.1, Rsa1.0_02438.1_g00007.1, Rsa1.0_02467.1_g00002.1, Rsa1.0_02500.1_g00004.1, Rsa1.0_02559.1_g00002.1, Rsa1.0_02573.1_g00009.1, Rsa1.0_02592.1_g00001.1, Rsa1.0_02601.1_g00004.1, Rsa1.0_02645.1_g00004.1, Rsa1.0_02666.1_g00005.1, Rsa1.0_02680.1_g00006.1, Rsa1.0_02694.1_g00003.1, Rsa1.0_02737.1_g00003.1, Rsa1.0_02742.1_g00003.1,
Rsa1.0_02782.1_g00004.1, Rsa1.0_02823.1_g00001.1, Rsa1.0_02829.1_g00004.1, Rsa1.0_02840.1_g00002.1, Rsa1.0_02843.1_g00004.1, Rsa1.0_02909.1_g00004.1, Rsa1.0_02914.1_g00003.1, Rsa1.0_02928.1_g00004.1, Rsa1.0_02930.1_g00006.1, Rsa1.0_02942.1_g00002.1, Rsa1.0_02971.1_g00001.1, Rsa1.0_02984.1_g00003.1, Rsa1.0_02987.1_g00003.1, Rsa1.0_02988.1_g00004.1, Rsa1.0_02994.1_g00003.1, Rsa1.0_02996.1_g00002.1, Rsa1.0_03001.1_g00003.1, Rsa1.0_03039.1_g00004.1, Rsa1.0_03081.1_g00005.1, Rsa1.0_03132.1_g00002.1, Rsa1.0_03136.1_g00003.1, Rsa1.0_03158.1_g00002.1, Rsa1.0_03160.1_g00002.1, Rsa1.0_03184.1_g00002.1, Rsa1.0_03192.1_g00002.1,
Rsa1.0_03244.1_g00004.1, Rsa1.0_03295.1_g00002.1, Rsa1.0_03316.1_g00002.1, Rsa1.0_03352.1_g00005.1, Rsa1.0_03381.1_g00004.1, Rsa1.0_03385.1_g00002.1, Rsa1.0_03503.1_g00002.1, Rsa1.0_03517.1_g00004.1, Rsa1.0_03552.1_g00001.1, Rsa1.0_03561.1_g00003.1, Rsa1.0_03572.1_g00004.1, Rsa1.0_03572.1_g00005.1, Rsa1.0_03581.1_g00004.1, Rsa1.0_03590.1_g00005.1, Rsa1.0_03591.1_g00001.1, Rsa1.0_03592.1_g00005.1, Rsa1.0_03622.1_g00002.1, Rsa1.0_03623.1_g00005.1, Rsa1.0_03655.1_g00002.1, Rsa1.0_03693.1_g00001.1, Rsa1.0_03716.1_g00003.1, Rsa1.0_03736.1_g00004.1, Rsa1.0_03756.1_g00003.1, Rsa1.0_03769.1_g00003.1, Rsa1.0_03774.1_g00004.1,
Rsa1.0_03774.1_g00005.1, Rsa1.0_03790.1_g00002.1, Rsa1.0_03821.1_g00002.1, Rsa1.0_03828.1_g00001.1, Rsa1.0_03844.1_g00001.1, Rsa1.0_03856.1_g00001.1, Rsa1.0_03890.1_g00004.1, Rsa1.0_03944.1_g00003.1, Rsa1.0_03996.1_g00001.1, Rsa1.0_04021.1_g00004.1, Rsa1.0_04026.1_g00005.1, Rsa1.0_04059.1_g00004.1, Rsa1.0_04082.1_g00005.1, Rsa1.0_04103.1_g00002.1, Rsa1.0_04113.1_g00002.1, Rsa1.0_04132.1_g00003.1, Rsa1.0_04142.1_g00005.1, Rsa1.0_04142.1_g00006.1, Rsa1.0_04197.1_g00004.1, Rsa1.0_04237.1_g00002.1, Rsa1.0_04258.1_g00001.1, Rsa1.0_04325.1_g00005.1, Rsa1.0_04325.1_g00006.1, Rsa1.0_04367.1_g00001.1, Rsa1.0_04419.1_g00003.1,
Rsa1.0_04462.1_g00001.1, Rsa1.0_04466.1_g00003.1, Rsa1.0_04469.1_g00001.1, Rsa1.0_04740.1_g00001.1, Rsa1.0_04876.1_g00002.1, Rsa1.0_05017.1_g00001.1, Rsa1.0_05027.1_g00003.1, Rsa1.0_05282.1_g00002.1, Rsa1.0_05282.1_g00003.1, Rsa1.0_05322.1_g00001.1, Rsa1.0_05346.1_g00004.1, Rsa1.0_05352.1_g00001.1, Rsa1.0_05360.1_g00001.1, Rsa1.0_05411.1_g00003.1, Rsa1.0_05436.1_g00001.1, Rsa1.0_05505.1_g00003.1, Rsa1.0_05545.1_g00004.1, Rsa1.0_05605.1_g00004.1, Rsa1.0_05616.1_g00001.1, Rsa1.0_05620.1_g00002.1, Rsa1.0_05621.1_g00001.1, Rsa1.0_05900.1_g00002.1, Rsa1.0_05909.1_g00002.1, Rsa1.0_05997.1_g00002.1, Rsa1.0_06303.1_g00002.1,
Rsa1.0_06359.1_g00002.1, Rsa1.0_06443.1_g00002.1, Rsa1.0_06489.1_g00003.1, Rsa1.0_06784.1_g00002.1, Rsa1.0_06784.1_g00003.1, Rsa1.0_06807.1_g00003.1, Rsa1.0_07021.1_g00002.1

Regulon: Rsa1.0_03030.1_g00002.1 targets
